Organism: Methylobacterium pseudosasicola. Proteins placed by automatic annotation (unreviewed entries).

Sub-pathway: xanthine from guanine
Step 1 of 1: guanine deaminase (EC 3.5.4.3). Genes: SAMN05192568_102757 (A0A1I4Q093)
  guanine + H2O + H(+) = xanthine + NH4(+) [RHEA:14665]

Pathway: guanine degradation (purine metabolism) in Methylobacterium pseudosasicola.
